L-tryptophan degradation via kynurenine pathway in Mammaliicoccus stepanovicii

Class: Amino-acid degradation. Proteins placed by automatic annotation (unreviewed entries).

Sub-pathway: L-kynurenine from L-tryptophan
Step 1 of 2: tryptophan 2,3-dioxygenase (EC 1.13.11.11). Genes: kynA (SAMEA4384403_00273, A0A239YCM0)
  L-tryptophan + O2 = N-formyl-L-kynurenine [RHEA:24536]
